Pathway: Tyrosine metabolism - Gottfriedia acidiceleris
KEGG pathway gaj00350
Organism: Gottfriedia acidiceleris (Prokaryotes > Bacteria > Bacilli > Gottfriedia)
Genes are placed on KEGG's reference pathway by orthology. The organism may not use every step.
Class: Metabolism > Amino acid metabolism

Tyrosine degradation, tyrosine => homogentisate (module M00044, partly present):
(1) L-Tyrosine => 3-(4-Hydroxyphenyl)pyruvate. L-Tyrosine + 2-Oxoglutarate <=> 3-(4-Hydroxyphenyl)pyruvate + L-Glutamate (R00734, EC 2.6.1.1, 2.6.1.9). Catalysed by aspartate aminotransferase: MY490_09220; histidinol-phosphate aminotransferase: hisC (MY490_14195). Alternatively: L-Tyrosine + H2O + Oxygen <=> 3-(4-Hydroxyphenyl)pyruvate + Ammonia + Hydrogen peroxide (R00729, EC 1.4.3.2). Catalysed by L-amino-acid oxidase: MY490_17690, MY490_19920.
(2) 3-(4-Hydroxyphenyl)pyruvate => Homogentisate. 3-(4-Hydroxyphenyl)pyruvate + Oxygen <=> Homogentisate + CO2 (R02521, EC 1.13.11.27). Catalysed by 4-hydroxyphenylpyruvate dioxygenase: hppD (MY490_14215).
(3) Homogentisate => 4-Maleylacetoacetate. Homogentisate + Oxygen <=> 4-Maleylacetoacetate (R02519, EC 1.13.11.5). Catalysed by homogentisate 1,2-dioxygenase: MY490_14200.
(4) 4-Maleylacetoacetate => 4-Fumarylacetoacetate. Reaction R03181. No gene is listed for this step.
(5) 4-Fumarylacetoacetate => Acetoacetate + Fumarate. Reaction R01364. No gene is listed for this step.

Further reactions:
- Tyramine => 4-Hydroxyphenylacetaldehyde. Tyramine + H2O + Oxygen <=> 4-Hydroxyphenylacetaldehyde + Ammonia + Hydrogen peroxide (R02382, EC 1.4.3.4). Catalysed by monoamine oxidase: MY490_04350, MY490_06105, MY490_17575, MY490_19065.
- 4-Hydroxyphenylacetate => 3,4-Dihydroxyphenylacetate. 4-Hydroxyphenylacetate + Oxygen + NADH + H+ <=> 3,4-Dihydroxyphenylacetate + NAD+ + H2O (R02698, EC 1.14.14.9). Catalysed by anthranilate 3-monooxygenase (FAD) / 4-hydroxyphenylacetate 3-monooxygenase: MY490_08530.
- Succinate semialdehyde => Succinate. Succinate semialdehyde + NAD+ + H2O <=> Succinate + NADH + H+ (R00713, EC 1.2.1.16). Catalysed by succinate-semialdehyde dehydrogenase / glutarate-semialdehyde dehydrogenase: MY490_01945.
- Succinate semialdehyde => Succinate. Succinate semialdehyde + NADP+ + H2O <=> Succinate + NADPH + H+ (R00714, EC 1.2.1.16, 1.2.1.79). Catalysed by succinate-semialdehyde dehydrogenase / glutarate-semialdehyde dehydrogenase: MY490_01945.
- Dopamine => 3,4-Dihydroxyphenylacetaldehyde. Dopamine + H2O + Oxygen <=> 3,4-Dihydroxyphenylacetaldehyde + Ammonia + Hydrogen peroxide (R04300, EC 1.4.3.4). Catalysed by monoamine oxidase: MY490_04350, MY490_06105, MY490_17575, MY490_19065.
- 3-Methoxytyramine => 3-Methoxy-4-hydroxyphenylacetaldehyde. 3-Methoxytyramine + H2O + Oxygen <=> 3-Methoxy-4-hydroxyphenylacetaldehyde + Hydrogen peroxide + Ammonia (R04890, EC 1.4.3.4). Catalysed by monoamine oxidase: MY490_04350, MY490_06105, MY490_17575, MY490_19065.
- L-Noradrenaline => 3,4-Dihydroxymandelaldehyde. L-Noradrenaline + H2O + Oxygen <=> 3,4-Dihydroxymandelaldehyde + Ammonia + Hydrogen peroxide (R02532, EC 1.4.3.4). Catalysed by monoamine oxidase: MY490_04350, MY490_06105, MY490_17575, MY490_19065.
- L-Normetanephrine => 3-Methoxy-4-hydroxyphenylglycolaldehyde. L-Normetanephrine + H2O + Oxygen <=> 3-Methoxy-4-hydroxyphenylglycolaldehyde + Ammonia + Hydrogen peroxide (R04893, EC 1.4.3.4). Catalysed by monoamine oxidase: MY490_04350, MY490_06105, MY490_17575, MY490_19065.
- L-Adrenaline => 3,4-Dihydroxymandelaldehyde. L-Adrenaline + H2O + Oxygen <=> 3,4-Dihydroxymandelaldehyde + Methylamine + Hydrogen peroxide (R02919, EC 1.4.3.4). Catalysed by monoamine oxidase: MY490_04350, MY490_06105, MY490_17575, MY490_19065.
- L-Metanephrine => 3-Methoxy-4-hydroxyphenylglycolaldehyde. L-Metanephrine + H2O + Oxygen <=> 3-Methoxy-4-hydroxyphenylglycolaldehyde + Hydrogen peroxide + Methylamine (R04894, EC 1.4.3.4). Catalysed by monoamine oxidase: MY490_04350, MY490_06105, MY490_17575, MY490_19065.
- 3-Hydroxyphenylacetate => 3,4-Dihydroxyphenylacetate. 3-Hydroxyphenylacetate + Oxygen + NADH + H+ <=> 3,4-Dihydroxyphenylacetate + NAD+ + H2O (R03299, EC 1.14.14.9). Catalysed by anthranilate 3-monooxygenase (FAD) / 4-hydroxyphenylacetate 3-monooxygenase: MY490_08530.
- 3,4-Dihydroxyphenylethyleneglycol <=> 3,4-Dihydroxymandelaldehyde. 3,4-Dihydroxyphenylethyleneglycol + NAD+ <=> 3,4-Dihydroxymandelaldehyde + NADH + H+ (R04880, EC 1.1.1.1). Catalysed by S-(hydroxymethyl)glutathione dehydrogenase / alcohol dehydrogenase: MY490_12665, MY490_18365; acetaldehyde dehydrogenase / alcohol dehydrogenase: adhE (MY490_14160), adhE (MY490_15910); alcohol dehydrogenase, propanol-preferring: MY490_05115.
